PHB2
Organism: Homo sapiens
Evidence: text mining, prediction, high-throughput screens or automatic expansion of pathway diagrams; not curated as such by hand
Identifier: Q99623
Protein name: Prohibitin-2

Text-mined or predicted regulation:
- MEF2A (Myocyte-specific enhancer factor 2A) induces transcription of PHB2 [ExTRI; PMID 15173318, 21689744]
- AHR (Aryl hydrocarbon receptor) induces transcription of PHB2 [ExTRI; PMID 19358281]
- MYOD1 (Myoblast determination protein 1) induces transcription of PHB2 [ExTRI; PMID 15173318]
- Transcription factors without a cited paper, each regulates transcription of PHB2: BCLAF1, GABPA, YY1 [ENCODE-proximal]; CTCF, HNF4A, STAT1, TFAP2C, ZNF263 [PAZAR, DoRothEA confidence D]; ETS1 [HOCOMOCO, PAZAR, DoRothEA confidence C]; MYC [RegNetwork, TRED, DoRothEA confidence D]
- Phosphorylation at Tyr248 by DDR1 [PhosphoNetworks]
- Phosphorylation at Ser286 by BMPR1B [PhosphoNetworks]; CAMK1D [PhosphoNetworks]
- Phosphorylation at Ser291 by AURKB [PhosphoNetworks]